Glycerophospholipid metabolism in Komagataella pastoris (genes given as their S. cerevisiae orthologs) (part 8 of 9)
Subsystem of ecModel (Yeast-Species-GEMs, ec_Komagataella_pastoris_GEM), a genome-scale metabolic model of Komagataella pastoris (genes given as their S. cerevisiae orthologs). It holds 867 reactions and 32 genes.

reaction | equation | compartment | EC | gene rule | PMID
r_2714_REVNo1: MLCL (2-18:1, 3-16:1, 4-18:1):PC (1-18:0, 2-18:1) acyltransferase, mitochondrial membrane (reversible) (No1) | 1-acylglycerophosphocholine (18:0) [mitochondrial membrane] + cardiolipin (1-18:1, 2-18:1, 3-16:1, 4-18:1) [mitochondrial membrane] + 8.2305e-06 prot_Q06510 [cytoplasm] → monolysocardiolipin (2-18:1, 3-16:1, 4-18:1) [mitochondrial membrane] + phosphatidylcholine (1-18:0, 2-18:1) [mitochondrial membrane] | several | - | TAZ1 [YPR140W] | -
r_2754No1: MLCL (1-18:0, 2-16:1, 4-16:1):PC (1-18:0, 2-18:1) acyltransferase, mitochondrial membrane (No1) | monolysocardiolipin (1-18:0, 2-16:1, 4-16:1) [mitochondrial membrane] + phosphatidylcholine (1-18:0, 2-18:1) [mitochondrial membrane] + 8.2305e-06 prot_Q06510 [cytoplasm] → cardiolipin (1-18:0, 2-16:1, 3-18:1, 4-16:1) [mitochondrial membrane] + 1-acylglycerophosphocholine (18:0) [mitochondrial membrane] | several | - | TAZ1 [YPR140W] | -
r_2593No1: CL (1-18:0, 2-16:1, 3-18:1, 4-16:1) phospholipase (1-position), mitochondrial membrane (No1) | H2O [mitochondrial membrane] + cardiolipin (1-18:0, 2-16:1, 3-18:1, 4-16:1) [mitochondrial membrane] + 1.3041e-08 prot_P53264 [cytoplasm] → H+ [mitochondrial membrane] + monolysocardiolipin (2-16:1, 3-18:1, 4-16:1) [mitochondrial membrane] + stearate [mitochondrial membrane] | several | - | CLD1 [YGR110W] | -
r_2752_REVNo1: MLCL (1-18:0, 2-16:1, 4-16:1):PC (1-16:0, 2-18:1) acyltransferase, mitochondrial membrane (reversible) (No1) | cardiolipin (1-18:0, 2-16:1, 3-18:1, 4-16:1) [mitochondrial membrane] + 1-acylglycerophosphocholine (16:0) [mitochondrial membrane] + 8.2305e-06 prot_Q06510 [cytoplasm] → monolysocardiolipin (1-18:0, 2-16:1, 4-16:1) [mitochondrial membrane] + phosphatidylcholine (1-16:0, 2-18:1) [mitochondrial membrane] | several | - | TAZ1 [YPR140W] | -
r_2748No1: MLCL (1-18:0, 2-16:1, 4-16:1):PC (1-16:0, 2-16:1) acyltransferase, mitochondrial membrane (No1) | monolysocardiolipin (1-18:0, 2-16:1, 4-16:1) [mitochondrial membrane] + phosphatidylcholine (1-16:0, 2-16:1) [mitochondrial membrane] + 8.2305e-06 prot_Q06510 [cytoplasm] → cardiolipin (1-18:0, 2-16:1, 3-16:1, 4-16:1) [mitochondrial membrane] + 1-acylglycerophosphocholine (16:0) [mitochondrial membrane] | several | - | TAZ1 [YPR140W] | -
r_2591No1: CL (1-18:0, 2-16:1, 3-16:1, 4-16:1) phospholipase (1-position), mitochondrial membrane (No1) | H2O [mitochondrial membrane] + cardiolipin (1-18:0, 2-16:1, 3-16:1, 4-16:1) [mitochondrial membrane] + 1.3041e-08 prot_P53264 [cytoplasm] → H+ [mitochondrial membrane] + monolysocardiolipin (2-16:1, 3-16:1, 4-16:1) [mitochondrial membrane] + stearate [mitochondrial membrane] | several | - | CLD1 [YGR110W] | -
r_2748_REVNo1: MLCL (1-18:0, 2-16:1, 4-16:1):PC (1-16:0, 2-16:1) acyltransferase, mitochondrial membrane (reversible) (No1) | cardiolipin (1-18:0, 2-16:1, 3-16:1, 4-16:1) [mitochondrial membrane] + 1-acylglycerophosphocholine (16:0) [mitochondrial membrane] + 8.2305e-06 prot_Q06510 [cytoplasm] → monolysocardiolipin (1-18:0, 2-16:1, 4-16:1) [mitochondrial membrane] + phosphatidylcholine (1-16:0, 2-16:1) [mitochondrial membrane] | several | - | TAZ1 [YPR140W] | -
r_2749No1: MLCL (1-18:0, 2-16:1, 4-16:1):PC (1-16:1, 2-16:1) acyltransferase, mitochondrial membrane (No1) | monolysocardiolipin (1-18:0, 2-16:1, 4-16:1) [mitochondrial membrane] + phosphatidylcholine (1-16:1, 2-16:1) [mitochondrial membrane] + 8.2305e-06 prot_Q06510 [cytoplasm] → cardiolipin (1-18:0, 2-16:1, 3-16:1, 4-16:1) [mitochondrial membrane] + 1-acylglycerophosphocholine (16:1) [mitochondrial membrane] | several | - | TAZ1 [YPR140W] | -
r_2749_REVNo1: MLCL (1-18:0, 2-16:1, 4-16:1):PC (1-16:1, 2-16:1) acyltransferase, mitochondrial membrane (reversible) (No1) | cardiolipin (1-18:0, 2-16:1, 3-16:1, 4-16:1) [mitochondrial membrane] + 1-acylglycerophosphocholine (16:1) [mitochondrial membrane] + 8.2305e-06 prot_Q06510 [cytoplasm] → monolysocardiolipin (1-18:0, 2-16:1, 4-16:1) [mitochondrial membrane] + phosphatidylcholine (1-16:1, 2-16:1) [mitochondrial membrane] | several | - | TAZ1 [YPR140W] | -
r_2750No1: MLCL (1-18:0, 2-16:1, 4-16:1):PC (1-18:0, 2-16:1) acyltransferase, mitochondrial membrane (No1) | monolysocardiolipin (1-18:0, 2-16:1, 4-16:1) [mitochondrial membrane] + phosphatidylcholine (1-18:0, 2-16:1) [mitochondrial membrane] + 8.2305e-06 prot_Q06510 [cytoplasm] → cardiolipin (1-18:0, 2-16:1, 3-16:1, 4-16:1) [mitochondrial membrane] + 1-acylglycerophosphocholine (18:0) [mitochondrial membrane] | several | - | TAZ1 [YPR140W] | -
r_2750_REVNo1: MLCL (1-18:0, 2-16:1, 4-16:1):PC (1-18:0, 2-16:1) acyltransferase, mitochondrial membrane (reversible) (No1) | cardiolipin (1-18:0, 2-16:1, 3-16:1, 4-16:1) [mitochondrial membrane] + 1-acylglycerophosphocholine (18:0) [mitochondrial membrane] + 8.2305e-06 prot_Q06510 [cytoplasm] → monolysocardiolipin (1-18:0, 2-16:1, 4-16:1) [mitochondrial membrane] + phosphatidylcholine (1-18:0, 2-16:1) [mitochondrial membrane] | several | - | TAZ1 [YPR140W] | -
r_2751No1: MLCL (1-18:0, 2-16:1, 4-16:1):PC (1-18:1, 2-16:1) acyltransferase, mitochondrial membrane (No1) | monolysocardiolipin (1-18:0, 2-16:1, 4-16:1) [mitochondrial membrane] + phosphatidylcholine (1-18:1, 2-16:1) [mitochondrial membrane] + 8.2305e-06 prot_Q06510 [cytoplasm] → cardiolipin (1-18:0, 2-16:1, 3-16:1, 4-16:1) [mitochondrial membrane] + 1-acylglycerophosphocholine (18:1) [mitochondrial membrane] | several | - | TAZ1 [YPR140W] | -
r_2751_REVNo1: MLCL (1-18:0, 2-16:1, 4-16:1):PC (1-18:1, 2-16:1) acyltransferase, mitochondrial membrane (reversible) (No1) | cardiolipin (1-18:0, 2-16:1, 3-16:1, 4-16:1) [mitochondrial membrane] + 1-acylglycerophosphocholine (18:1) [mitochondrial membrane] + 8.2305e-06 prot_Q06510 [cytoplasm] → monolysocardiolipin (1-18:0, 2-16:1, 4-16:1) [mitochondrial membrane] + phosphatidylcholine (1-18:1, 2-16:1) [mitochondrial membrane] | several | - | TAZ1 [YPR140W] | -
r_2752No1: MLCL (1-18:0, 2-16:1, 4-16:1):PC (1-16:0, 2-18:1) acyltransferase, mitochondrial membrane (No1) | monolysocardiolipin (1-18:0, 2-16:1, 4-16:1) [mitochondrial membrane] + phosphatidylcholine (1-16:0, 2-18:1) [mitochondrial membrane] + 8.2305e-06 prot_Q06510 [cytoplasm] → cardiolipin (1-18:0, 2-16:1, 3-18:1, 4-16:1) [mitochondrial membrane] + 1-acylglycerophosphocholine (16:0) [mitochondrial membrane] | several | - | TAZ1 [YPR140W] | -
r_2753_REVNo1: MLCL (1-18:0, 2-16:1, 4-16:1):PC (1-16:1, 2-18:1) acyltransferase, mitochondrial membrane (reversible) (No1) | cardiolipin (1-18:0, 2-16:1, 3-18:1, 4-16:1) [mitochondrial membrane] + 1-acylglycerophosphocholine (16:1) [mitochondrial membrane] + 8.2305e-06 prot_Q06510 [cytoplasm] → monolysocardiolipin (1-18:0, 2-16:1, 4-16:1) [mitochondrial membrane] + phosphatidylcholine (1-16:1, 2-18:1) [mitochondrial membrane] | several | - | TAZ1 [YPR140W] | -
r_2753No1: MLCL (1-18:0, 2-16:1, 4-16:1):PC (1-16:1, 2-18:1) acyltransferase, mitochondrial membrane (No1) | monolysocardiolipin (1-18:0, 2-16:1, 4-16:1) [mitochondrial membrane] + phosphatidylcholine (1-16:1, 2-18:1) [mitochondrial membrane] + 8.2305e-06 prot_Q06510 [cytoplasm] → cardiolipin (1-18:0, 2-16:1, 3-18:1, 4-16:1) [mitochondrial membrane] + 1-acylglycerophosphocholine (16:1) [mitochondrial membrane] | several | - | TAZ1 [YPR140W] | -
r_2754_REVNo1: MLCL (1-18:0, 2-16:1, 4-16:1):PC (1-18:0, 2-18:1) acyltransferase, mitochondrial membrane (reversible) (No1) | cardiolipin (1-18:0, 2-16:1, 3-18:1, 4-16:1) [mitochondrial membrane] + 1-acylglycerophosphocholine (18:0) [mitochondrial membrane] + 8.2305e-06 prot_Q06510 [cytoplasm] → monolysocardiolipin (1-18:0, 2-16:1, 4-16:1) [mitochondrial membrane] + phosphatidylcholine (1-18:0, 2-18:1) [mitochondrial membrane] | several | - | TAZ1 [YPR140W] | -
r_2755No1: MLCL (1-18:0, 2-16:1, 4-16:1):PC (1-18:1, 2-18:1) acyltransferase, mitochondrial membrane (No1) | monolysocardiolipin (1-18:0, 2-16:1, 4-16:1) [mitochondrial membrane] + phosphatidylcholine (1-18:1, 2-18:1) [mitochondrial membrane] + 8.2305e-06 prot_Q06510 [cytoplasm] → cardiolipin (1-18:0, 2-16:1, 3-18:1, 4-16:1) [mitochondrial membrane] + 1-acylglycerophosphocholine (18:1) [mitochondrial membrane] | several | - | TAZ1 [YPR140W] | -
r_2755_REVNo1: MLCL (1-18:0, 2-16:1, 4-16:1):PC (1-18:1, 2-18:1) acyltransferase, mitochondrial membrane (reversible) (No1) | cardiolipin (1-18:0, 2-16:1, 3-18:1, 4-16:1) [mitochondrial membrane] + 1-acylglycerophosphocholine (18:1) [mitochondrial membrane] + 8.2305e-06 prot_Q06510 [cytoplasm] → monolysocardiolipin (1-18:0, 2-16:1, 4-16:1) [mitochondrial membrane] + phosphatidylcholine (1-18:1, 2-18:1) [mitochondrial membrane] | several | - | TAZ1 [YPR140W] | -
r_2747No1: MLCL (1-16:1, 2-16:1, 4-18:1):PC (1-18:1, 2-18:1) acyltransferase, mitochondrial membrane (No1) | monolysocardiolipin (1-16:1, 2-16:1, 4-18:1) [mitochondrial membrane] + phosphatidylcholine (1-18:1, 2-18:1) [mitochondrial membrane] + 8.2305e-06 prot_Q06510 [cytoplasm] → 1-acylglycerophosphocholine (18:1) [mitochondrial membrane] + cardiolipin (1-16:1, 2-16:1, 3-18:1, 4-18:1) [mitochondrial membrane] | several | - | TAZ1 [YPR140W] | -
r_2747_REVNo1: MLCL (1-16:1, 2-16:1, 4-18:1):PC (1-18:1, 2-18:1) acyltransferase, mitochondrial membrane (reversible) (No1) | 1-acylglycerophosphocholine (18:1) [mitochondrial membrane] + cardiolipin (1-16:1, 2-16:1, 3-18:1, 4-18:1) [mitochondrial membrane] + 8.2305e-06 prot_Q06510 [cytoplasm] → monolysocardiolipin (1-16:1, 2-16:1, 4-18:1) [mitochondrial membrane] + phosphatidylcholine (1-18:1, 2-18:1) [mitochondrial membrane] | several | - | TAZ1 [YPR140W] | -
r_2745No1: MLCL (1-16:1, 2-16:1, 4-18:1):PC (1-16:1, 2-18:1) acyltransferase, mitochondrial membrane (No1) | monolysocardiolipin (1-16:1, 2-16:1, 4-18:1) [mitochondrial membrane] + phosphatidylcholine (1-16:1, 2-18:1) [mitochondrial membrane] + 8.2305e-06 prot_Q06510 [cytoplasm] → 1-acylglycerophosphocholine (16:1) [mitochondrial membrane] + cardiolipin (1-16:1, 2-16:1, 3-18:1, 4-18:1) [mitochondrial membrane] | several | - | TAZ1 [YPR140W] | -
r_2729_REVNo1: MLCL (1-16:0, 2-16:1, 4-18:1):PC (1-16:1, 2-18:1) acyltransferase, mitochondrial membrane (reversible) (No1) | 1-acylglycerophosphocholine (16:1) [mitochondrial membrane] + cardiolipin (1-16:0, 2-16:1, 3-18:1, 4-18:1) [mitochondrial membrane] + 8.2305e-06 prot_Q06510 [cytoplasm] → monolysocardiolipin (1-16:0, 2-16:1, 4-18:1) [mitochondrial membrane] + phosphatidylcholine (1-16:1, 2-18:1) [mitochondrial membrane] | several | - | TAZ1 [YPR140W] | -
r_2761No1: MLCL (1-18:0, 2-16:1, 4-18:1):PC (1-16:1, 2-18:1) acyltransferase, mitochondrial membrane (No1) | monolysocardiolipin (1-18:0, 2-16:1, 4-18:1) [mitochondrial membrane] + phosphatidylcholine (1-16:1, 2-18:1) [mitochondrial membrane] + 8.2305e-06 prot_Q06510 [cytoplasm] → 1-acylglycerophosphocholine (16:1) [mitochondrial membrane] + cardiolipin (1-18:0, 2-16:1, 3-18:1, 4-18:1) [mitochondrial membrane] | several | - | TAZ1 [YPR140W] | -
r_2745_REVNo1: MLCL (1-16:1, 2-16:1, 4-18:1):PC (1-16:1, 2-18:1) acyltransferase, mitochondrial membrane (reversible) (No1) | 1-acylglycerophosphocholine (16:1) [mitochondrial membrane] + cardiolipin (1-16:1, 2-16:1, 3-18:1, 4-18:1) [mitochondrial membrane] + 8.2305e-06 prot_Q06510 [cytoplasm] → monolysocardiolipin (1-16:1, 2-16:1, 4-18:1) [mitochondrial membrane] + phosphatidylcholine (1-16:1, 2-18:1) [mitochondrial membrane] | several | - | TAZ1 [YPR140W] | -
r_2777No1: MLCL (1-18:1, 2-16:1, 4-18:1):PC (1-16:1, 2-18:1) acyltransferase, mitochondrial membrane (No1) | monolysocardiolipin (1-18:1, 2-16:1, 4-18:1) [mitochondrial membrane] + phosphatidylcholine (1-16:1, 2-18:1) [mitochondrial membrane] + 8.2305e-06 prot_Q06510 [cytoplasm] → 1-acylglycerophosphocholine (16:1) [mitochondrial membrane] + cardiolipin (1-18:1, 2-16:1, 3-18:1, 4-18:1) [mitochondrial membrane] | several | - | TAZ1 [YPR140W] | -
r_2757_REVNo1: MLCL (1-18:0, 2-16:1, 4-18:1):PC (1-16:1, 2-16:1) acyltransferase, mitochondrial membrane (reversible) (No1) | cardiolipin (1-18:0, 2-16:1, 3-16:1, 4-18:1) [mitochondrial membrane] + 1-acylglycerophosphocholine (16:1) [mitochondrial membrane] + 8.2305e-06 prot_Q06510 [cytoplasm] → monolysocardiolipin (1-18:0, 2-16:1, 4-18:1) [mitochondrial membrane] + phosphatidylcholine (1-16:1, 2-16:1) [mitochondrial membrane] | several | - | TAZ1 [YPR140W] | -
r_2756No1: MLCL (1-18:0, 2-16:1, 4-18:1):PC (1-16:0, 2-16:1) acyltransferase, mitochondrial membrane (No1) | monolysocardiolipin (1-18:0, 2-16:1, 4-18:1) [mitochondrial membrane] + phosphatidylcholine (1-16:0, 2-16:1) [mitochondrial membrane] + 8.2305e-06 prot_Q06510 [cytoplasm] → cardiolipin (1-18:0, 2-16:1, 3-16:1, 4-18:1) [mitochondrial membrane] + 1-acylglycerophosphocholine (16:0) [mitochondrial membrane] | several | - | TAZ1 [YPR140W] | -
r_2595No1: CL (1-18:0, 2-16:1, 3-16:1, 4-18:1) phospholipase (1-position), mitochondrial membrane (No1) | H2O [mitochondrial membrane] + cardiolipin (1-18:0, 2-16:1, 3-16:1, 4-18:1) [mitochondrial membrane] + 1.3041e-08 prot_P53264 [cytoplasm] → H+ [mitochondrial membrane] + monolysocardiolipin (2-16:1, 3-16:1, 4-18:1) [mitochondrial membrane] + stearate [mitochondrial membrane] | several | - | CLD1 [YGR110W] | -
r_2756_REVNo1: MLCL (1-18:0, 2-16:1, 4-18:1):PC (1-16:0, 2-16:1) acyltransferase, mitochondrial membrane (reversible) (No1) | cardiolipin (1-18:0, 2-16:1, 3-16:1, 4-18:1) [mitochondrial membrane] + 1-acylglycerophosphocholine (16:0) [mitochondrial membrane] + 8.2305e-06 prot_Q06510 [cytoplasm] → monolysocardiolipin (1-18:0, 2-16:1, 4-18:1) [mitochondrial membrane] + phosphatidylcholine (1-16:0, 2-16:1) [mitochondrial membrane] | several | - | TAZ1 [YPR140W] | -
r_2757No1: MLCL (1-18:0, 2-16:1, 4-18:1):PC (1-16:1, 2-16:1) acyltransferase, mitochondrial membrane (No1) | monolysocardiolipin (1-18:0, 2-16:1, 4-18:1) [mitochondrial membrane] + phosphatidylcholine (1-16:1, 2-16:1) [mitochondrial membrane] + 8.2305e-06 prot_Q06510 [cytoplasm] → cardiolipin (1-18:0, 2-16:1, 3-16:1, 4-18:1) [mitochondrial membrane] + 1-acylglycerophosphocholine (16:1) [mitochondrial membrane] | several | - | TAZ1 [YPR140W] | -
r_2758_REVNo1: MLCL (1-18:0, 2-16:1, 4-18:1):PC (1-18:0, 2-16:1) acyltransferase, mitochondrial membrane (reversible) (No1) | cardiolipin (1-18:0, 2-16:1, 3-16:1, 4-18:1) [mitochondrial membrane] + 1-acylglycerophosphocholine (18:0) [mitochondrial membrane] + 8.2305e-06 prot_Q06510 [cytoplasm] → monolysocardiolipin (1-18:0, 2-16:1, 4-18:1) [mitochondrial membrane] + phosphatidylcholine (1-18:0, 2-16:1) [mitochondrial membrane] | several | - | TAZ1 [YPR140W] | -
r_2758No1: MLCL (1-18:0, 2-16:1, 4-18:1):PC (1-18:0, 2-16:1) acyltransferase, mitochondrial membrane (No1) | monolysocardiolipin (1-18:0, 2-16:1, 4-18:1) [mitochondrial membrane] + phosphatidylcholine (1-18:0, 2-16:1) [mitochondrial membrane] + 8.2305e-06 prot_Q06510 [cytoplasm] → cardiolipin (1-18:0, 2-16:1, 3-16:1, 4-18:1) [mitochondrial membrane] + 1-acylglycerophosphocholine (18:0) [mitochondrial membrane] | several | - | TAZ1 [YPR140W] | -
r_2759_REVNo1: MLCL (1-18:0, 2-16:1, 4-18:1):PC (1-18:1, 2-16:1) acyltransferase, mitochondrial membrane (reversible) (No1) | cardiolipin (1-18:0, 2-16:1, 3-16:1, 4-18:1) [mitochondrial membrane] + 1-acylglycerophosphocholine (18:1) [mitochondrial membrane] + 8.2305e-06 prot_Q06510 [cytoplasm] → monolysocardiolipin (1-18:0, 2-16:1, 4-18:1) [mitochondrial membrane] + phosphatidylcholine (1-18:1, 2-16:1) [mitochondrial membrane] | several | - | TAZ1 [YPR140W] | -
r_2759No1: MLCL (1-18:0, 2-16:1, 4-18:1):PC (1-18:1, 2-16:1) acyltransferase, mitochondrial membrane (No1) | monolysocardiolipin (1-18:0, 2-16:1, 4-18:1) [mitochondrial membrane] + phosphatidylcholine (1-18:1, 2-16:1) [mitochondrial membrane] + 8.2305e-06 prot_Q06510 [cytoplasm] → cardiolipin (1-18:0, 2-16:1, 3-16:1, 4-18:1) [mitochondrial membrane] + 1-acylglycerophosphocholine (18:1) [mitochondrial membrane] | several | - | TAZ1 [YPR140W] | -
r_2763_REVNo1: MLCL (1-18:0, 2-16:1, 4-18:1):PC (1-18:1, 2-18:1) acyltransferase, mitochondrial membrane (reversible) (No1) | 1-acylglycerophosphocholine (18:1) [mitochondrial membrane] + cardiolipin (1-18:0, 2-16:1, 3-18:1, 4-18:1) [mitochondrial membrane] + 8.2305e-06 prot_Q06510 [cytoplasm] → monolysocardiolipin (1-18:0, 2-16:1, 4-18:1) [mitochondrial membrane] + phosphatidylcholine (1-18:1, 2-18:1) [mitochondrial membrane] | several | - | TAZ1 [YPR140W] | -
r_2760No1: MLCL (1-18:0, 2-16:1, 4-18:1):PC (1-16:0, 2-18:1) acyltransferase, mitochondrial membrane (No1) | monolysocardiolipin (1-18:0, 2-16:1, 4-18:1) [mitochondrial membrane] + phosphatidylcholine (1-16:0, 2-18:1) [mitochondrial membrane] + 8.2305e-06 prot_Q06510 [cytoplasm] → 1-acylglycerophosphocholine (16:0) [mitochondrial membrane] + cardiolipin (1-18:0, 2-16:1, 3-18:1, 4-18:1) [mitochondrial membrane] | several | - | TAZ1 [YPR140W] | -
r_2744_REVNo1: MLCL (1-16:1, 2-16:1, 4-18:1):PC (1-16:0, 2-18:1) acyltransferase, mitochondrial membrane (reversible) (No1) | 1-acylglycerophosphocholine (16:0) [mitochondrial membrane] + cardiolipin (1-16:1, 2-16:1, 3-18:1, 4-18:1) [mitochondrial membrane] + 8.2305e-06 prot_Q06510 [cytoplasm] → monolysocardiolipin (1-16:1, 2-16:1, 4-18:1) [mitochondrial membrane] + phosphatidylcholine (1-16:0, 2-18:1) [mitochondrial membrane] | several | - | TAZ1 [YPR140W] | -
r_2784No1: MLCL (1-16:0, 2-18:1, 4-16:1):PC (1-16:0, 2-18:1) acyltransferase, mitochondrial membrane (No1) | monolysocardiolipin (1-16:0, 2-18:1, 4-16:1) [mitochondrial membrane] + phosphatidylcholine (1-16:0, 2-18:1) [mitochondrial membrane] + 8.2305e-06 prot_Q06510 [cytoplasm] → cardiolipin (1-16:0, 2-18:1, 3-18:1, 4-16:1) [mitochondrial membrane] + 1-acylglycerophosphocholine (16:0) [mitochondrial membrane] | several | - | TAZ1 [YPR140W] | -
r_2599No1: CL (1-16:0, 2-18:1, 3-18:1, 4-16:1) phospholipase (1-position), mitochondrial membrane (No1) | H2O [mitochondrial membrane] + cardiolipin (1-16:0, 2-18:1, 3-18:1, 4-16:1) [mitochondrial membrane] + 1.3041e-08 prot_P53264 [cytoplasm] → H+ [mitochondrial membrane] + palmitate [mitochondrial membrane] + monolysocardiolipin (2-18:1, 3-18:1, 4-16:1) [mitochondrial membrane] | several | - | CLD1 [YGR110W] | -
r_2784_REVNo1: MLCL (1-16:0, 2-18:1, 4-16:1):PC (1-16:0, 2-18:1) acyltransferase, mitochondrial membrane (reversible) (No1) | cardiolipin (1-16:0, 2-18:1, 3-18:1, 4-16:1) [mitochondrial membrane] + 1-acylglycerophosphocholine (16:0) [mitochondrial membrane] + 8.2305e-06 prot_Q06510 [cytoplasm] → monolysocardiolipin (1-16:0, 2-18:1, 4-16:1) [mitochondrial membrane] + phosphatidylcholine (1-16:0, 2-18:1) [mitochondrial membrane] | several | - | TAZ1 [YPR140W] | -
r_2780No1: MLCL (1-16:0, 2-18:1, 4-16:1):PC (1-16:0, 2-16:1) acyltransferase, mitochondrial membrane (No1) | monolysocardiolipin (1-16:0, 2-18:1, 4-16:1) [mitochondrial membrane] + phosphatidylcholine (1-16:0, 2-16:1) [mitochondrial membrane] + 8.2305e-06 prot_Q06510 [cytoplasm] → cardiolipin (1-16:0, 2-18:1, 3-16:1, 4-16:1) [mitochondrial membrane] + 1-acylglycerophosphocholine (16:0) [mitochondrial membrane] | several | - | TAZ1 [YPR140W] | -
r_2597No1: CL (1-16:0, 2-18:1, 3-16:1, 4-16:1) phospholipase (1-position), mitochondrial membrane (No1) | H2O [mitochondrial membrane] + cardiolipin (1-16:0, 2-18:1, 3-16:1, 4-16:1) [mitochondrial membrane] + 1.3041e-08 prot_P53264 [cytoplasm] → H+ [mitochondrial membrane] + palmitate [mitochondrial membrane] + monolysocardiolipin (2-18:1, 3-16:1, 4-16:1) [mitochondrial membrane] | several | - | CLD1 [YGR110W] | -
r_2780_REVNo1: MLCL (1-16:0, 2-18:1, 4-16:1):PC (1-16:0, 2-16:1) acyltransferase, mitochondrial membrane (reversible) (No1) | cardiolipin (1-16:0, 2-18:1, 3-16:1, 4-16:1) [mitochondrial membrane] + 1-acylglycerophosphocholine (16:0) [mitochondrial membrane] + 8.2305e-06 prot_Q06510 [cytoplasm] → monolysocardiolipin (1-16:0, 2-18:1, 4-16:1) [mitochondrial membrane] + phosphatidylcholine (1-16:0, 2-16:1) [mitochondrial membrane] | several | - | TAZ1 [YPR140W] | -
r_2781No1: MLCL (1-16:0, 2-18:1, 4-16:1):PC (1-16:1, 2-16:1) acyltransferase, mitochondrial membrane (No1) | monolysocardiolipin (1-16:0, 2-18:1, 4-16:1) [mitochondrial membrane] + phosphatidylcholine (1-16:1, 2-16:1) [mitochondrial membrane] + 8.2305e-06 prot_Q06510 [cytoplasm] → cardiolipin (1-16:0, 2-18:1, 3-16:1, 4-16:1) [mitochondrial membrane] + 1-acylglycerophosphocholine (16:1) [mitochondrial membrane] | several | - | TAZ1 [YPR140W] | -
r_2781_REVNo1: MLCL (1-16:0, 2-18:1, 4-16:1):PC (1-16:1, 2-16:1) acyltransferase, mitochondrial membrane (reversible) (No1) | cardiolipin (1-16:0, 2-18:1, 3-16:1, 4-16:1) [mitochondrial membrane] + 1-acylglycerophosphocholine (16:1) [mitochondrial membrane] + 8.2305e-06 prot_Q06510 [cytoplasm] → monolysocardiolipin (1-16:0, 2-18:1, 4-16:1) [mitochondrial membrane] + phosphatidylcholine (1-16:1, 2-16:1) [mitochondrial membrane] | several | - | TAZ1 [YPR140W] | -
r_2782No1: MLCL (1-16:0, 2-18:1, 4-16:1):PC (1-18:0, 2-16:1) acyltransferase, mitochondrial membrane (No1) | monolysocardiolipin (1-16:0, 2-18:1, 4-16:1) [mitochondrial membrane] + phosphatidylcholine (1-18:0, 2-16:1) [mitochondrial membrane] + 8.2305e-06 prot_Q06510 [cytoplasm] → cardiolipin (1-16:0, 2-18:1, 3-16:1, 4-16:1) [mitochondrial membrane] + 1-acylglycerophosphocholine (18:0) [mitochondrial membrane] | several | - | TAZ1 [YPR140W] | -
r_2782_REVNo1: MLCL (1-16:0, 2-18:1, 4-16:1):PC (1-18:0, 2-16:1) acyltransferase, mitochondrial membrane (reversible) (No1) | cardiolipin (1-16:0, 2-18:1, 3-16:1, 4-16:1) [mitochondrial membrane] + 1-acylglycerophosphocholine (18:0) [mitochondrial membrane] + 8.2305e-06 prot_Q06510 [cytoplasm] → monolysocardiolipin (1-16:0, 2-18:1, 4-16:1) [mitochondrial membrane] + phosphatidylcholine (1-18:0, 2-16:1) [mitochondrial membrane] | several | - | TAZ1 [YPR140W] | -
r_2783No1: MLCL (1-16:0, 2-18:1, 4-16:1):PC (1-18:1, 2-16:1) acyltransferase, mitochondrial membrane (No1) | monolysocardiolipin (1-16:0, 2-18:1, 4-16:1) [mitochondrial membrane] + phosphatidylcholine (1-18:1, 2-16:1) [mitochondrial membrane] + 8.2305e-06 prot_Q06510 [cytoplasm] → cardiolipin (1-16:0, 2-18:1, 3-16:1, 4-16:1) [mitochondrial membrane] + 1-acylglycerophosphocholine (18:1) [mitochondrial membrane] | several | - | TAZ1 [YPR140W] | -
r_2783_REVNo1: MLCL (1-16:0, 2-18:1, 4-16:1):PC (1-18:1, 2-16:1) acyltransferase, mitochondrial membrane (reversible) (No1) | cardiolipin (1-16:0, 2-18:1, 3-16:1, 4-16:1) [mitochondrial membrane] + 1-acylglycerophosphocholine (18:1) [mitochondrial membrane] + 8.2305e-06 prot_Q06510 [cytoplasm] → monolysocardiolipin (1-16:0, 2-18:1, 4-16:1) [mitochondrial membrane] + phosphatidylcholine (1-18:1, 2-16:1) [mitochondrial membrane] | several | - | TAZ1 [YPR140W] | -
r_2785No1: MLCL (1-16:0, 2-18:1, 4-16:1):PC (1-16:1, 2-18:1) acyltransferase, mitochondrial membrane (No1) | monolysocardiolipin (1-16:0, 2-18:1, 4-16:1) [mitochondrial membrane] + phosphatidylcholine (1-16:1, 2-18:1) [mitochondrial membrane] + 8.2305e-06 prot_Q06510 [cytoplasm] → cardiolipin (1-16:0, 2-18:1, 3-18:1, 4-16:1) [mitochondrial membrane] + 1-acylglycerophosphocholine (16:1) [mitochondrial membrane] | several | - | TAZ1 [YPR140W] | -
r_2785_REVNo1: MLCL (1-16:0, 2-18:1, 4-16:1):PC (1-16:1, 2-18:1) acyltransferase, mitochondrial membrane (reversible) (No1) | cardiolipin (1-16:0, 2-18:1, 3-18:1, 4-16:1) [mitochondrial membrane] + 1-acylglycerophosphocholine (16:1) [mitochondrial membrane] + 8.2305e-06 prot_Q06510 [cytoplasm] → monolysocardiolipin (1-16:0, 2-18:1, 4-16:1) [mitochondrial membrane] + phosphatidylcholine (1-16:1, 2-18:1) [mitochondrial membrane] | several | - | TAZ1 [YPR140W] | -
r_2786No1: MLCL (1-16:0, 2-18:1, 4-16:1):PC (1-18:0, 2-18:1) acyltransferase, mitochondrial membrane (No1) | monolysocardiolipin (1-16:0, 2-18:1, 4-16:1) [mitochondrial membrane] + phosphatidylcholine (1-18:0, 2-18:1) [mitochondrial membrane] + 8.2305e-06 prot_Q06510 [cytoplasm] → cardiolipin (1-16:0, 2-18:1, 3-18:1, 4-16:1) [mitochondrial membrane] + 1-acylglycerophosphocholine (18:0) [mitochondrial membrane] | several | - | TAZ1 [YPR140W] | -
r_2786_REVNo1: MLCL (1-16:0, 2-18:1, 4-16:1):PC (1-18:0, 2-18:1) acyltransferase, mitochondrial membrane (reversible) (No1) | cardiolipin (1-16:0, 2-18:1, 3-18:1, 4-16:1) [mitochondrial membrane] + 1-acylglycerophosphocholine (18:0) [mitochondrial membrane] + 8.2305e-06 prot_Q06510 [cytoplasm] → monolysocardiolipin (1-16:0, 2-18:1, 4-16:1) [mitochondrial membrane] + phosphatidylcholine (1-18:0, 2-18:1) [mitochondrial membrane] | several | - | TAZ1 [YPR140W] | -
r_2787No1: MLCL (1-16:0, 2-18:1, 4-16:1):PC (1-18:1, 2-18:1) acyltransferase, mitochondrial membrane (No1) | monolysocardiolipin (1-16:0, 2-18:1, 4-16:1) [mitochondrial membrane] + phosphatidylcholine (1-18:1, 2-18:1) [mitochondrial membrane] + 8.2305e-06 prot_Q06510 [cytoplasm] → cardiolipin (1-16:0, 2-18:1, 3-18:1, 4-16:1) [mitochondrial membrane] + 1-acylglycerophosphocholine (18:1) [mitochondrial membrane] | several | - | TAZ1 [YPR140W] | -
r_2787_REVNo1: MLCL (1-16:0, 2-18:1, 4-16:1):PC (1-18:1, 2-18:1) acyltransferase, mitochondrial membrane (reversible) (No1) | cardiolipin (1-16:0, 2-18:1, 3-18:1, 4-16:1) [mitochondrial membrane] + 1-acylglycerophosphocholine (18:1) [mitochondrial membrane] + 8.2305e-06 prot_Q06510 [cytoplasm] → monolysocardiolipin (1-16:0, 2-18:1, 4-16:1) [mitochondrial membrane] + phosphatidylcholine (1-18:1, 2-18:1) [mitochondrial membrane] | several | - | TAZ1 [YPR140W] | -
r_2763No1: MLCL (1-18:0, 2-16:1, 4-18:1):PC (1-18:1, 2-18:1) acyltransferase, mitochondrial membrane (No1) | monolysocardiolipin (1-18:0, 2-16:1, 4-18:1) [mitochondrial membrane] + phosphatidylcholine (1-18:1, 2-18:1) [mitochondrial membrane] + 8.2305e-06 prot_Q06510 [cytoplasm] → 1-acylglycerophosphocholine (18:1) [mitochondrial membrane] + cardiolipin (1-18:0, 2-16:1, 3-18:1, 4-18:1) [mitochondrial membrane] | several | - | TAZ1 [YPR140W] | -
r_2779_REVNo1: MLCL (1-18:1, 2-16:1, 4-18:1):PC (1-18:1, 2-18:1) acyltransferase, mitochondrial membrane (reversible) (No1) | 1-acylglycerophosphocholine (18:1) [mitochondrial membrane] + cardiolipin (1-18:1, 2-16:1, 3-18:1, 4-18:1) [mitochondrial membrane] + 8.2305e-06 prot_Q06510 [cytoplasm] → monolysocardiolipin (1-18:1, 2-16:1, 4-18:1) [mitochondrial membrane] + phosphatidylcholine (1-18:1, 2-18:1) [mitochondrial membrane] | several | - | TAZ1 [YPR140W] | -
r_2778No1: MLCL (1-18:1, 2-16:1, 4-18:1):PC (1-18:0, 2-18:1) acyltransferase, mitochondrial membrane (No1) | monolysocardiolipin (1-18:1, 2-16:1, 4-18:1) [mitochondrial membrane] + phosphatidylcholine (1-18:0, 2-18:1) [mitochondrial membrane] + 8.2305e-06 prot_Q06510 [cytoplasm] → 1-acylglycerophosphocholine (18:0) [mitochondrial membrane] + cardiolipin (1-18:1, 2-16:1, 3-18:1, 4-18:1) [mitochondrial membrane] | several | - | TAZ1 [YPR140W] | -
r_2730_REVNo1: MLCL (1-16:0, 2-16:1, 4-18:1):PC (1-18:0, 2-18:1) acyltransferase, mitochondrial membrane (reversible) (No1) | 1-acylglycerophosphocholine (18:0) [mitochondrial membrane] + cardiolipin (1-16:0, 2-16:1, 3-18:1, 4-18:1) [mitochondrial membrane] + 8.2305e-06 prot_Q06510 [cytoplasm] → monolysocardiolipin (1-16:0, 2-16:1, 4-18:1) [mitochondrial membrane] + phosphatidylcholine (1-18:0, 2-18:1) [mitochondrial membrane] | several | - | TAZ1 [YPR140W] | -
r_2762No1: MLCL (1-18:0, 2-16:1, 4-18:1):PC (1-18:0, 2-18:1) acyltransferase, mitochondrial membrane (No1) | monolysocardiolipin (1-18:0, 2-16:1, 4-18:1) [mitochondrial membrane] + phosphatidylcholine (1-18:0, 2-18:1) [mitochondrial membrane] + 8.2305e-06 prot_Q06510 [cytoplasm] → 1-acylglycerophosphocholine (18:0) [mitochondrial membrane] + cardiolipin (1-18:0, 2-16:1, 3-18:1, 4-18:1) [mitochondrial membrane] | several | - | TAZ1 [YPR140W] | -
r_2746_REVNo1: MLCL (1-16:1, 2-16:1, 4-18:1):PC (1-18:0, 2-18:1) acyltransferase, mitochondrial membrane (reversible) (No1) | 1-acylglycerophosphocholine (18:0) [mitochondrial membrane] + cardiolipin (1-16:1, 2-16:1, 3-18:1, 4-18:1) [mitochondrial membrane] + 8.2305e-06 prot_Q06510 [cytoplasm] → monolysocardiolipin (1-16:1, 2-16:1, 4-18:1) [mitochondrial membrane] + phosphatidylcholine (1-18:0, 2-18:1) [mitochondrial membrane] | several | - | TAZ1 [YPR140W] | -
r_2794No1: MLCL (1-16:0, 2-18:1, 4-18:1):PC (1-18:0, 2-18:1) acyltransferase, mitochondrial membrane (No1) | monolysocardiolipin (1-16:0, 2-18:1, 4-18:1) [mitochondrial membrane] + phosphatidylcholine (1-18:0, 2-18:1) [mitochondrial membrane] + 8.2305e-06 prot_Q06510 [cytoplasm] → 1-acylglycerophosphocholine (18:0) [mitochondrial membrane] + cardiolipin (1-16:0, 2-18:1, 3-18:1, 4-18:1) [mitochondrial membrane] | several | - | TAZ1 [YPR140W] | -
r_2762_REVNo1: MLCL (1-18:0, 2-16:1, 4-18:1):PC (1-18:0, 2-18:1) acyltransferase, mitochondrial membrane (reversible) (No1) | 1-acylglycerophosphocholine (18:0) [mitochondrial membrane] + cardiolipin (1-18:0, 2-16:1, 3-18:1, 4-18:1) [mitochondrial membrane] + 8.2305e-06 prot_Q06510 [cytoplasm] → monolysocardiolipin (1-18:0, 2-16:1, 4-18:1) [mitochondrial membrane] + phosphatidylcholine (1-18:0, 2-18:1) [mitochondrial membrane] | several | - | TAZ1 [YPR140W] | -
r_2810No1: MLCL (1-16:1, 2-18:1, 4-18:1):PC (1-18:0, 2-18:1) acyltransferase, mitochondrial membrane (No1) | monolysocardiolipin (1-16:1, 2-18:1, 4-18:1) [mitochondrial membrane] + phosphatidylcholine (1-18:0, 2-18:1) [mitochondrial membrane] + 8.2305e-06 prot_Q06510 [cytoplasm] → 1-acylglycerophosphocholine (18:0) [mitochondrial membrane] + cardiolipin (1-16:1, 2-18:1, 3-18:1, 4-18:1) [mitochondrial membrane] | several | - | TAZ1 [YPR140W] | -
r_2778_REVNo1: MLCL (1-18:1, 2-16:1, 4-18:1):PC (1-18:0, 2-18:1) acyltransferase, mitochondrial membrane (reversible) (No1) | 1-acylglycerophosphocholine (18:0) [mitochondrial membrane] + cardiolipin (1-18:1, 2-16:1, 3-18:1, 4-18:1) [mitochondrial membrane] + 8.2305e-06 prot_Q06510 [cytoplasm] → monolysocardiolipin (1-18:1, 2-16:1, 4-18:1) [mitochondrial membrane] + phosphatidylcholine (1-18:0, 2-18:1) [mitochondrial membrane] | several | - | TAZ1 [YPR140W] | -
r_2779No1: MLCL (1-18:1, 2-16:1, 4-18:1):PC (1-18:1, 2-18:1) acyltransferase, mitochondrial membrane (No1) | monolysocardiolipin (1-18:1, 2-16:1, 4-18:1) [mitochondrial membrane] + phosphatidylcholine (1-18:1, 2-18:1) [mitochondrial membrane] + 8.2305e-06 prot_Q06510 [cytoplasm] → 1-acylglycerophosphocholine (18:1) [mitochondrial membrane] + cardiolipin (1-18:1, 2-16:1, 3-18:1, 4-18:1) [mitochondrial membrane] | several | - | TAZ1 [YPR140W] | -
r_2791_REVNo1: MLCL (1-16:0, 2-18:1, 4-18:1):PC (1-18:1, 2-16:1) acyltransferase, mitochondrial membrane (reversible) (No1) | cardiolipin (1-16:0, 2-18:1, 3-16:1, 4-18:1) [mitochondrial membrane] + 1-acylglycerophosphocholine (18:1) [mitochondrial membrane] + 8.2305e-06 prot_Q06510 [cytoplasm] → monolysocardiolipin (1-16:0, 2-18:1, 4-18:1) [mitochondrial membrane] + phosphatidylcholine (1-18:1, 2-16:1) [mitochondrial membrane] | several | - | TAZ1 [YPR140W] | -
r_2788No1: MLCL (1-16:0, 2-18:1, 4-18:1):PC (1-16:0, 2-16:1) acyltransferase, mitochondrial membrane (No1) | monolysocardiolipin (1-16:0, 2-18:1, 4-18:1) [mitochondrial membrane] + phosphatidylcholine (1-16:0, 2-16:1) [mitochondrial membrane] + 8.2305e-06 prot_Q06510 [cytoplasm] → cardiolipin (1-16:0, 2-18:1, 3-16:1, 4-18:1) [mitochondrial membrane] + 1-acylglycerophosphocholine (16:0) [mitochondrial membrane] | several | - | TAZ1 [YPR140W] | -
r_2601No1: CL (1-16:0, 2-18:1, 3-16:1, 4-18:1) phospholipase (1-position), mitochondrial membrane (No1) | H2O [mitochondrial membrane] + cardiolipin (1-16:0, 2-18:1, 3-16:1, 4-18:1) [mitochondrial membrane] + 1.3041e-08 prot_P53264 [cytoplasm] → H+ [mitochondrial membrane] + palmitate [mitochondrial membrane] + monolysocardiolipin (2-18:1, 3-16:1, 4-18:1) [mitochondrial membrane] | several | - | CLD1 [YGR110W] | -
r_2788_REVNo1: MLCL (1-16:0, 2-18:1, 4-18:1):PC (1-16:0, 2-16:1) acyltransferase, mitochondrial membrane (reversible) (No1) | cardiolipin (1-16:0, 2-18:1, 3-16:1, 4-18:1) [mitochondrial membrane] + 1-acylglycerophosphocholine (16:0) [mitochondrial membrane] + 8.2305e-06 prot_Q06510 [cytoplasm] → monolysocardiolipin (1-16:0, 2-18:1, 4-18:1) [mitochondrial membrane] + phosphatidylcholine (1-16:0, 2-16:1) [mitochondrial membrane] | several | - | TAZ1 [YPR140W] | -
r_2789No1: MLCL (1-16:0, 2-18:1, 4-18:1):PC (1-16:1, 2-16:1) acyltransferase, mitochondrial membrane (No1) | monolysocardiolipin (1-16:0, 2-18:1, 4-18:1) [mitochondrial membrane] + phosphatidylcholine (1-16:1, 2-16:1) [mitochondrial membrane] + 8.2305e-06 prot_Q06510 [cytoplasm] → cardiolipin (1-16:0, 2-18:1, 3-16:1, 4-18:1) [mitochondrial membrane] + 1-acylglycerophosphocholine (16:1) [mitochondrial membrane] | several | - | TAZ1 [YPR140W] | -
r_2789_REVNo1: MLCL (1-16:0, 2-18:1, 4-18:1):PC (1-16:1, 2-16:1) acyltransferase, mitochondrial membrane (reversible) (No1) | cardiolipin (1-16:0, 2-18:1, 3-16:1, 4-18:1) [mitochondrial membrane] + 1-acylglycerophosphocholine (16:1) [mitochondrial membrane] + 8.2305e-06 prot_Q06510 [cytoplasm] → monolysocardiolipin (1-16:0, 2-18:1, 4-18:1) [mitochondrial membrane] + phosphatidylcholine (1-16:1, 2-16:1) [mitochondrial membrane] | several | - | TAZ1 [YPR140W] | -
r_2790No1: MLCL (1-16:0, 2-18:1, 4-18:1):PC (1-18:0, 2-16:1) acyltransferase, mitochondrial membrane (No1) | monolysocardiolipin (1-16:0, 2-18:1, 4-18:1) [mitochondrial membrane] + phosphatidylcholine (1-18:0, 2-16:1) [mitochondrial membrane] + 8.2305e-06 prot_Q06510 [cytoplasm] → cardiolipin (1-16:0, 2-18:1, 3-16:1, 4-18:1) [mitochondrial membrane] + 1-acylglycerophosphocholine (18:0) [mitochondrial membrane] | several | - | TAZ1 [YPR140W] | -
r_2790_REVNo1: MLCL (1-16:0, 2-18:1, 4-18:1):PC (1-18:0, 2-16:1) acyltransferase, mitochondrial membrane (reversible) (No1) | cardiolipin (1-16:0, 2-18:1, 3-16:1, 4-18:1) [mitochondrial membrane] + 1-acylglycerophosphocholine (18:0) [mitochondrial membrane] + 8.2305e-06 prot_Q06510 [cytoplasm] → monolysocardiolipin (1-16:0, 2-18:1, 4-18:1) [mitochondrial membrane] + phosphatidylcholine (1-18:0, 2-16:1) [mitochondrial membrane] | several | - | TAZ1 [YPR140W] | -
r_2791No1: MLCL (1-16:0, 2-18:1, 4-18:1):PC (1-18:1, 2-16:1) acyltransferase, mitochondrial membrane (No1) | monolysocardiolipin (1-16:0, 2-18:1, 4-18:1) [mitochondrial membrane] + phosphatidylcholine (1-18:1, 2-16:1) [mitochondrial membrane] + 8.2305e-06 prot_Q06510 [cytoplasm] → cardiolipin (1-16:0, 2-18:1, 3-16:1, 4-18:1) [mitochondrial membrane] + 1-acylglycerophosphocholine (18:1) [mitochondrial membrane] | several | - | TAZ1 [YPR140W] | -
r_2795_REVNo1: MLCL (1-16:0, 2-18:1, 4-18:1):PC (1-18:1, 2-18:1) acyltransferase, mitochondrial membrane (reversible) (No1) | 1-acylglycerophosphocholine (18:1) [mitochondrial membrane] + cardiolipin (1-16:0, 2-18:1, 3-18:1, 4-18:1) [mitochondrial membrane] + 8.2305e-06 prot_Q06510 [cytoplasm] → monolysocardiolipin (1-16:0, 2-18:1, 4-18:1) [mitochondrial membrane] + phosphatidylcholine (1-18:1, 2-18:1) [mitochondrial membrane] | several | - | TAZ1 [YPR140W] | -
r_2792No1: MLCL (1-16:0, 2-18:1, 4-18:1):PC (1-16:0, 2-18:1) acyltransferase, mitochondrial membrane (No1) | monolysocardiolipin (1-16:0, 2-18:1, 4-18:1) [mitochondrial membrane] + phosphatidylcholine (1-16:0, 2-18:1) [mitochondrial membrane] + 8.2305e-06 prot_Q06510 [cytoplasm] → 1-acylglycerophosphocholine (16:0) [mitochondrial membrane] + cardiolipin (1-16:0, 2-18:1, 3-18:1, 4-18:1) [mitochondrial membrane] | several | - | TAZ1 [YPR140W] | -
r_2760_REVNo1: MLCL (1-18:0, 2-16:1, 4-18:1):PC (1-16:0, 2-18:1) acyltransferase, mitochondrial membrane (reversible) (No1) | 1-acylglycerophosphocholine (16:0) [mitochondrial membrane] + cardiolipin (1-18:0, 2-16:1, 3-18:1, 4-18:1) [mitochondrial membrane] + 8.2305e-06 prot_Q06510 [cytoplasm] → monolysocardiolipin (1-18:0, 2-16:1, 4-18:1) [mitochondrial membrane] + phosphatidylcholine (1-16:0, 2-18:1) [mitochondrial membrane] | several | - | TAZ1 [YPR140W] | -
r_2776_REVNo1: MLCL (1-18:1, 2-16:1, 4-18:1):PC (1-16:0, 2-18:1) acyltransferase, mitochondrial membrane (reversible) (No1) | 1-acylglycerophosphocholine (16:0) [mitochondrial membrane] + cardiolipin (1-18:1, 2-16:1, 3-18:1, 4-18:1) [mitochondrial membrane] + 8.2305e-06 prot_Q06510 [cytoplasm] → monolysocardiolipin (1-18:1, 2-16:1, 4-18:1) [mitochondrial membrane] + phosphatidylcholine (1-16:0, 2-18:1) [mitochondrial membrane] | several | - | TAZ1 [YPR140W] | -
r_2792_REVNo1: MLCL (1-16:0, 2-18:1, 4-18:1):PC (1-16:0, 2-18:1) acyltransferase, mitochondrial membrane (reversible) (No1) | 1-acylglycerophosphocholine (16:0) [mitochondrial membrane] + cardiolipin (1-16:0, 2-18:1, 3-18:1, 4-18:1) [mitochondrial membrane] + 8.2305e-06 prot_Q06510 [cytoplasm] → monolysocardiolipin (1-16:0, 2-18:1, 4-18:1) [mitochondrial membrane] + phosphatidylcholine (1-16:0, 2-18:1) [mitochondrial membrane] | several | - | TAZ1 [YPR140W] | -
r_2793No1: MLCL (1-16:0, 2-18:1, 4-18:1):PC (1-16:1, 2-18:1) acyltransferase, mitochondrial membrane (No1) | monolysocardiolipin (1-16:0, 2-18:1, 4-18:1) [mitochondrial membrane] + phosphatidylcholine (1-16:1, 2-18:1) [mitochondrial membrane] + 8.2305e-06 prot_Q06510 [cytoplasm] → 1-acylglycerophosphocholine (16:1) [mitochondrial membrane] + cardiolipin (1-16:0, 2-18:1, 3-18:1, 4-18:1) [mitochondrial membrane] | several | - | TAZ1 [YPR140W] | -
r_2761_REVNo1: MLCL (1-18:0, 2-16:1, 4-18:1):PC (1-16:1, 2-18:1) acyltransferase, mitochondrial membrane (reversible) (No1) | 1-acylglycerophosphocholine (16:1) [mitochondrial membrane] + cardiolipin (1-18:0, 2-16:1, 3-18:1, 4-18:1) [mitochondrial membrane] + 8.2305e-06 prot_Q06510 [cytoplasm] → monolysocardiolipin (1-18:0, 2-16:1, 4-18:1) [mitochondrial membrane] + phosphatidylcholine (1-16:1, 2-18:1) [mitochondrial membrane] | several | - | TAZ1 [YPR140W] | -